Organism: Rhodanobacter spathiphylli B39. Proteins placed by automatic annotation (unreviewed entries).

Sub-pathway: pyridoxal 5'-phosphate from pyridoxine 5'-phosphate
Step 1 of 1: pyridoxal 5'-phosphate synthase (EC 1.4.3.5). Genes: pdxH (UU7_15750, I4VSC3)
  pyridoxine 5'-phosphate + O2 = pyridoxal 5'-phosphate + H2O2 [RHEA:15149]
  pyridoxamine 5'-phosphate + O2 + H2O = pyridoxal 5'-phosphate + H2O2 + NH4(+) [RHEA:15817]

Pathway: pyridoxal 5'-phosphate salvage (cofactor metabolism) in Rhodanobacter spathiphylli B39.
